Sucrose metabolism in Vagococcus hydrophili

Class: Glycan biosynthesis. Proteins placed by automatic annotation (unreviewed entries).

Other members. Genes: G7082_03010 (A0A6G8ARF7), G7082_08715 (A0A6G8AU96), G7082_01535 (A0A6G8AXK7)
